# Vesicle trafficking > endocytic trafficking > ESCRT-mediated sorting > ESCRT-III complex > associated component VPS46/CHMP1

Organism: Marchantia polymorpha
Source: MapMan bin assignment (MapMan store resource 538)

Genes assigned to this bin (2):
- mapoly0004s0140
- mapoly0084s0027

Identifier: 22.3.1.3.5
Parent bin: Vesicle trafficking > endocytic trafficking > ESCRT-mediated sorting > ESCRT-III complex
